Organism: Sphingomonas kaistensis. Proteins placed by automatic annotation (unreviewed entries).

Sub-pathway: glutaryl-CoA from L-lysine
Step 6 of 6: dihydrolipoyllysine-residue succinyltransferase (EC 2.3.1.61). Genes: GGQ97_001177 (A0A7X5Y552)
  N(6)-[(R)-dihydrolipoyl]-L-lysyl-[protein] + succinyl-CoA = N(6)-[(R)-S(8)-succinyldihydrolipoyl]-L-lysyl-[protein] + CoA [RHEA:15213]

Pathway: L-lysine degradation via saccharopine pathway (amino-acid degradation) in Sphingomonas kaistensis.
